Organism: Pantoea wallisii. Proteins placed by automatic annotation (unreviewed entries).

Sub-pathway: 2-oxobutanoate from L-threonine
Step 1 of 1: threonine ammonia-lyase (EC 4.3.1.19). Genes: ilvA (HA48_05365, A0A1X1DC85)
  L-threonine = 2-oxobutanoate + NH4(+) [RHEA:22108]

Sub-pathway: L-isoleucine from 2-oxobutanoate
Step 1 of 4: acetolactate synthase (EC 2.2.1.6). Genes: HA48_07770 (A0A1X1DB02), HA48_07775 (A0A1X1DB56)
  2 pyruvate + H(+) = (2S)-2-acetolactate + CO2 [RHEA:25249]
Step 2 of 4: ketol-acid reductoisomerase (NADP(+)) (EC 1.1.1.86); ketol-acid reductoisomerase [NAD(P)(+)] (EC 1.1.1.383). Genes: ilvC (HA48_05375, A0A1X1DBW2)
  (2R)-2,3-dihydroxy-3-methylbutanoate + NADP(+) = (2S)-2-acetolactate + NADPH + H(+) [RHEA:22068]
  (2R,3R)-2,3-dihydroxy-3-methylpentanoate + NADP(+) = (S)-2-ethyl-2-hydroxy-3-oxobutanoate + NADPH + H(+) [RHEA:13493]
Step 3 of 4: dihydroxy-acid dehydratase (EC 4.2.1.9). Genes: ilvD (HA48_05360, A0A1X1DBU5)
  (2R)-2,3-dihydroxy-3-methylbutanoate = 3-methyl-2-oxobutanoate + H2O [RHEA:24809]
  (2R,3R)-2,3-dihydroxy-3-methylpentanoate = (S)-3-methyl-2-oxopentanoate + H2O [RHEA:27694]
Step 4 of 4: branched-chain-amino-acid transaminase (EC 2.6.1.42). Genes: ilvE (HA48_05355, A0A1X1DC02)
  L-valine + 2-oxoglutarate = 3-methyl-2-oxobutanoate + L-glutamate [RHEA:24813]
  L-isoleucine + 2-oxoglutarate = (S)-3-methyl-2-oxopentanoate + L-glutamate [RHEA:24801]
  L-leucine + 2-oxoglutarate = 4-methyl-2-oxopentanoate + L-glutamate [RHEA:18321]

Pathway: L-isoleucine biosynthesis (amino-acid biosynthesis) in Pantoea wallisii.
